Organism: Alicyclobacillus tolerans. Proteins placed by automatic annotation (unreviewed entries).

Member. Genes: SAMN05443507_12524 (A0A1M6W1T3)
  2 a quinol + O2 = 2 a quinone + 2 H2O [RHEA:55376]

Pathway: oxidative phosphorylation (energy metabolism) in Alicyclobacillus tolerans.
